Pathway: Base excision repair - Chryseobacterium capnotolerans
KEGG pathway ccao03410
Organism: Chryseobacterium capnotolerans (Prokaryotes > Bacteria > Bacteroidota > Chryseobacterium)
Derived from the reference map by orthology, which does not show that the pathway is active here.
Class: Genetic Information Processing > Replication and repair

Base excision repair (BER) is the predominant DNA damage repair pathway for the processing of small base lesions, derived from oxidation and alkylation damages. BER is normally defined as DNA repair initiated by lesion-specific DNA glycosylases and completed by either of the two sub-pathways: short-patch BER where only one nucleotide is replaced and long-patch BER where 2-13 nucleotides are replaced. Each sub-pathway of BER relies on the formation of protein complexes that assemble at the site of the DNA lesion and facilitate repair in a coordinated fashion. This process of complex formation appears to provide an increase in specificity and efficiency to the BER pathway, thereby facilitating the maintenance of genome integrity by preventing the accumulation of highly toxic repair intermediates.

Genes
* H5J24_22460: endonuclease III [K10773; EC 3.2.2.-, 4.2.99.18]
* H5J24_04660: uracil-DNA glycosylase [K03648; EC 3.2.2.27]
* mutY (H5J24_15700): A/G-specific adenine glycosylase [K03575; EC 3.2.2.31]
* H5J24_09745: DNA-3-methyladenine glycosylase [K03652; EC 3.2.2.21]
* H5J24_07260: endonuclease [K05522; EC 3.2.2.-, 4.2.99.18]
* H5J24_04935: DNA-3-methyladenine glycosylase I [K01246; EC 3.2.2.20]
* mug (H5J24_09750): G/U mismatch-specific DNA glycosylase [K03649; EC 3.2.2.28]
* polA (H5J24_17005): DNA polymerase I [K02335; EC 2.7.7.7]
* recJ (H5J24_19905): single-stranded-DNA-specific exonuclease RecJ [K07462; EC 3.1.-.-]
* ligA (H5J24_16870): NAD-dependent DNA ligase LigA [K01972; EC 6.5.1.2]
